# Lysine biosynthesis - Halobacterium litoreum
KEGG pathway hlu00300
Organism: Halobacterium litoreum (Prokaryotes > Archaea > Methanobacteriota > Halobacterium)
Derived from the reference map by orthology, which does not show that the pathway is active here.
Class: Metabolism > Amino acid metabolism

[Lysine biosynthesis, succinyl-DAP pathway, aspartate => lysine (module M00016, partly present)]
1) L-Aspartate => 4-Phospho-L-aspartate. ATP + L-Aspartate <=> ADP + 4-Phospho-L-aspartate (R00480, EC 2.7.2.4). Catalysed by aspartate kinase: LT972_14075.
2) 4-Phospho-L-aspartate => L-Aspartate 4-semialdehyde. L-Aspartate 4-semialdehyde + Orthophosphate + NADP+ <=> 4-Phospho-L-aspartate + NADPH + H+ (R02291, EC 1.2.1.11). Catalysed by aspartate-semialdehyde dehydrogenase: asd (LT972_03720).
3) L-Aspartate 4-semialdehyde => (2S,4S)-4-Hydroxy-2,3,4,5-tetrahydrodipicolinate. L-Aspartate 4-semialdehyde + Pyruvate <=> (2S,4S)-4-Hydroxy-2,3,4,5-tetrahydrodipicolinate + H2O (R10147, EC 4.3.3.7). Catalysed by 4-hydroxy-tetrahydrodipicolinate synthase: dapA (LT972_10620).
4) (2S,4S)-4-Hydroxy-2,3,4,5-tetrahydrodipicolinate => 2,3,4,5-Tetrahydrodipicolinate. 2,3,4,5-Tetrahydrodipicolinate + NAD+ + H2O <=> (2S,4S)-4-Hydroxy-2,3,4,5-tetrahydrodipicolinate + NADH + H+ (R04198, EC 1.17.1.8). Catalysed by 4-hydroxy-tetrahydrodipicolinate reductase: dapB (LT972_10615). Alternatively: 2,3,4,5-Tetrahydrodipicolinate + NADP+ + H2O <=> (2S,4S)-4-Hydroxy-2,3,4,5-tetrahydrodipicolinate + NADPH + H+ (R04199, EC 1.17.1.8). Catalysed by 4-hydroxy-tetrahydrodipicolinate reductase: dapB.
5) 2,3,4,5-Tetrahydrodipicolinate => N-Succinyl-2-L-amino-6-oxoheptanedioate. Succinyl-CoA + 2,3,4,5-Tetrahydrodipicolinate + H2O <=> CoA + N-Succinyl-2-L-amino-6-oxoheptanedioate (R04365, EC 2.3.1.117). Catalysed by 2,3,4,5-tetrahydropyridine-2,6-dicarboxylate N-succinyltransferase: LT972_10610.
6) N-Succinyl-2-L-amino-6-oxoheptanedioate <=> N-Succinyl-LL-2,6-diaminoheptanedioate. Reaction R04475. No gene is listed for this step.
7) N-Succinyl-LL-2,6-diaminoheptanedioate => LL-2,6-Diaminoheptanedioate. N-Succinyl-LL-2,6-diaminoheptanedioate + H2O <=> Succinate + LL-2,6-Diaminoheptanedioate (R02734, EC 3.5.1.18). Catalysed by succinyl-diaminopimelate desuccinylase: LT972_05150, LT972_10595.
8) LL-2,6-Diaminoheptanedioate <=> meso-2,6-Diaminoheptanedioate (R02735, EC 5.1.1.7). Catalysed by diaminopimelate epimerase: dapF (LT972_10600).
9) meso-2,6-Diaminoheptanedioate => L-Lysine. meso-2,6-Diaminoheptanedioate <=> L-Lysine + CO2 (R00451, EC 4.1.1.20). Catalysed by diaminopimelate decarboxylase: lysA (LT972_10605).

[Lysine biosynthesis, mediated by LysW, 2-aminoadipate => lysine (module M00031, partly present)]
1) L-2-Aminoadipate => LysW-gamma-L-alpha-aminoadipate. Reaction R09775. No gene is listed for this step.
2) LysW-gamma-L-alpha-aminoadipate => LysW-gamma-L-alpha-aminoadipyl 6-phosphate. LysW-gamma-L-alpha-aminoadipate + ATP <=> LysW-gamma-L-alpha-aminoadipyl 6-phosphate + ADP (R09776, EC 2.7.2.17). Catalysed by [amino group carrier protein]-L-2-aminoadipate/L-glutamate 6-kinase: LT972_14170.
3) LysW-gamma-L-alpha-aminoadipyl 6-phosphate => LysW-gamma-L-alpha-aminoadipate 6-semialdehyde. LysW-gamma-L-alpha-aminoadipyl 6-phosphate + NADPH + H+ <=> LysW-gamma-L-alpha-aminoadipate 6-semialdehyde + NADP+ + Orthophosphate (R09777, EC 1.2.1.103). Catalysed by [amino group carrier protein]-6-phospho-L-2-aminoadipate/5-phospho-L-glutamate reductase: argC (LT972_14175).
4) LysW-gamma-L-alpha-aminoadipate 6-semialdehyde => LysW-gamma-L-lysine. LysW-gamma-L-alpha-aminoadipate 6-semialdehyde + L-Glutamate <=> LysW-gamma-L-lysine + 2-Oxoglutarate (R09778, EC 2.6.1.118). Catalysed by [amino-group carrier protein]-gamma-(L-lysyl/L-ornithyl)-L-glutamate aminotransferase: LT972_14165.
5) LysW-gamma-L-lysine => L-Lysine. LysW-gamma-L-lysine + H2O <=> L-Lysine + alpha-Aminoadipate carrier protein LysW (R09779, EC 3.5.1.130). Catalysed by [amino group carrier protein]-lysine/ornithine hydrolase: LT972_14160.

[Further reactions]
  L-Homoserine <=> L-Aspartate 4-semialdehyde. L-Homoserine + NAD+ <=> L-Aspartate 4-semialdehyde + NADH + H+ (R01773, EC 1.1.1.3). Catalysed by homoserine dehydrogenase: LT972_12590.
  L-Homoserine <=> L-Aspartate 4-semialdehyde. L-Homoserine + NADP+ <=> L-Aspartate 4-semialdehyde + NADPH + H+ (R01775, EC 1.1.1.3). Catalysed by homoserine dehydrogenase: LT972_12590.

[Other genes on the map]
  lysW (LT972_14185): lysine biosynthesis protein LysW [K05826]
